Nitrogen metabolism - Helicobacter ailurogastricus
KEGG pathway hail00910
Organism: Helicobacter ailurogastricus (Prokaryotes > Bacteria > Campylobacterota > Helicobacter)
Derived from the reference map by orthology, which does not show that the pathway is active here.
Class: Metabolism > Energy metabolism

[Dissimilatory nitrate reduction, nitrate => ammonia (module M00530, partly present)]
1. Nitrate => Nitrite. Nitrite + Acceptor + H2O <=> Nitrate + Reduced acceptor (R00798, EC 1.7.99.-). Catalysed by nitrate reductase (cytochrome): napA (ASB7_03250); nitrate reductase (cytochrome), electron transfer subunit: napB (ASB7_10990). Alternatively: 2 Ferrocytochrome + Nitrate <=> 2 Ferricytochrome + Nitrite + H2O (R03071, EC 1.9.6.1). Catalysed by nitrate reductase (cytochrome): napA.
2. Nitrite => Ammonia. Reaction R00787 or R05712. No gene is listed for this step.

[Further reactions]
  Hydroxylamine => Nitrite. Hydroxylamine + H2O + 4 Ferricytochrome c <=> Nitrite + 4 Ferrocytochrome c + 5 H+ (R10164, EC 1.7.2.6). Catalysed by hydroxylamine dehydrogenase: ASB7_09160.
  Ammonia => L-Glutamine. ATP + L-Glutamate + Ammonia <=> ADP + Orthophosphate + L-Glutamine (R00253, EC 6.3.1.2). Catalysed by glutamine synthetase: glnA (ASB7_03740).
  L-Glutamate <=> Ammonia. L-Glutamate + NADP+ + H2O <=> 2-Oxoglutarate + Ammonia + NADPH + H+ (R00248, EC 1.4.1.4). Catalysed by glutamate dehydrogenase (NADP+): ASB7_05140.
  CO2 => HCO3-. HCO3- + H+ <=> CO2 + H2O (R10092, EC 4.2.1.1). Catalysed by carbonic anhydrase: ASB7_01400.
  2-Nitropropane => Nitrite. Ethylnitronate + Oxygen + Reduced FMN <=> Acetaldehyde + Nitrite + FMN + H2O (R00025, EC 1.13.12.16). Catalysed by nitronate monooxygenase: ASB7_04850.
  Formamide => Ammonia + Formate. Formamide + H2O <=> Formate + Ammonia (R00524, EC 3.5.1.49). Catalysed by formamidase: amiF (ASB7_09420).
